# Coenzyme metabolism > iron-sulfur cluster assembly machinery > plastidial SUF system > transfer phase > scaffold protein (NFU1/2/3)

Organism: Brassica napus
Source: MapMan bin assignment (PLAZA 5.0)

Genes assigned to this bin (8):
C03p33280, A03p31360, C03p38270, A01p17190, A10p08660, C01p21510, A03p27570, C09p38620

Identifier: 7.11.1.2.2
Parent bin: Coenzyme metabolism > iron-sulfur cluster assembly machinery > plastidial SUF system > transfer phase
